Hypericibacter-adhaerens (paromita98/RECONSTRUCTION-OF-GENOME-SCALE-METABOLIC-MODEL): 3,8-divinyl-chlorophyllide a biosynthesis III (aerobic, light independent)
Organism: Hypericibacter adhaerens
10 reactions and 3 genes.

- 4 H+ + UroporphyrinogenIII -> 4 CO2 + CoproporphyrinogenIII in the cytosol. Uroporphyrinogen-III carboxy-lyase (EC 4.1.1.37), encoded by NZ_CP042582_1_5593018_5594043. KEGG R03197; MetaNetX MNXR105140.
- 2 H+ + O2 + CoproporphyrinogenIII -> 2 H2O + 2 CO2 + ProtoporphyrinogenIX in the cytosol. Coproporphyrinogen:oxygen oxidoreductase(decarboxylating) (EC 1.3.3.3), encoded by NZ_CP042582_1_1036661_1035795. KEGG R03220; MetaNetX MNXR96880.
- 3 O2 + 2 ProtoporphyrinogenIX -> 6 H2O + 2 Protoporphyrin in the cytosol. Protoporphyrinogen-IX:oxygen oxidoreductase (EC 1.3.3.4), no gene assigned.
- H2O + ATP + Protoporphyrin + Mg <-> Phosphate + 3 H+ + ADP + Mg-protoporphyrin IX in the cytosol. Magnesium-protoporphyrin IX chelatase (EC 6.6.1.1), encoded by NZ_CP042582_1_4244418_4240705. KEGG R03877; MetaNetX MNXR101721.
- S-Adenosyl-L-methionine + Mg-protoporphyrin IX <-> S-Adenosyl-homocysteine + Mg-Protoporphyrin IX 13-monomethyl ester in the cytosol. S-adenosyl-L-methionine:magnesium-protoporphyrin-IX O-methyltransferase (EC 2.1.1.11), no gene assigned. KEGG R04237; MetaNetX MNXR101728.
- 1.5 O2 + ProtoporphyrinogenIX -> 3 H2O + Protoporphyrin in the cytosol. protoporphyrinogen oxidase (aerobic) (EC 1.3.3.4), no gene assigned.
- 3 Fumarate + ProtoporphyrinogenIX -> 3 Succinate + Protoporphyrin in the cytosol. protoporphyrinogen oxidase (anaerobic) (EC 1.3.3.4), no gene assigned.
- 2 H+ + 2 O2 + CoproporphyrinogenIII -> 2 CO2 + 2 H2O2 + ProtoporphyrinogenIX in the cytosol. coproporphyrinogen oxidase (EC 1.3.3.3), encoded by NZ_CP042582_1_1036661_1035795.
- 4 H+ + UroporphyrinogenI -> 4 CO2 + CoproporphyrinogenI in the cytosol. Uroporphyrinogen I carboxy-lyase (EC 4.1.1.37), encoded by NZ_CP042582_1_5593018_5594043. KEGG R04972; MetaNetX MNXR105141.
- 2 H2O + 2 ATP + 2 Reducedferredoxin + Protochlorophyllide -> 2 Phosphate + 2 ADP + Chlorophyllide + 2 Oxidizedferredoxin in the cytosol. ATP-dependent ferredoxin:protochlorophyllide-a 7,8-oxidoreductase (EC 1.3.7.7), no gene assigned.